Pyrroloquinoline quinone biosynthesis in Marinobacter orientalis

Class: Cofactor biosynthesis. Proteins placed by automatic annotation (unreviewed entries).

Member: pyrroloquinoline-quinone synthase (EC 1.3.3.11). Genes: pqqC (HIU99_01685, A0A7Y0RAN7)
  6-(2-amino-2-carboxyethyl)-7,8-dioxo-1,2,3,4,7,8-hexahydroquinoline-2,4-dicarboxylate + 3 O2 = pyrroloquinoline quinone + 2 H2O2 + 2 H2O + H(+) [RHEA:10692]
Member: PqqA peptide cyclase (EC 1.21.98.4). Genes: pqqE (HIU99_01675, A0A7Y0R996)
  [PQQ precursor protein] + S-adenosyl-L-methionine = E-Y cross-linked-[PQQ precursor protein] + 5'-deoxyadenosine + L-methionine + H(+) [RHEA:56836]
Other members. Genes: pqqB (HIU99_01690, A0A7Y0NJF1), pqqA (HIU99_01695, A0A7Y0NJS4), pqqD (HIU99_01680, A0A7Y0RB46)
